Organism: Physcomitrium patens
Source: MapMan bin assignment (PLAZA 5.0)

Genes assigned to this bin (9):
LOC112280877, LOC112282135, LOC112284063, LOC112287131, LOC112289247, Pp3c13_4600, Pp3c13_4610, Pp3c2_7400, Pp3c2_7410

MapMan bin: Chromatin organisation > post-translational histone modification > PRC1 bifunctional histone ubiquitination and methylation reader complex > associated factors > methylation reader (SHL/EBS)
Identifier: 12.3.6.2.1
Parent bin: Chromatin organisation > post-translational histone modification > PRC1 bifunctional histone ubiquitination and methylation reader complex > associated factors
